Organism: Eggerthia catenaformis OT 569 = DSM 20559. Proteins placed by automatic annotation (unreviewed entries).

Member: D-alanine--D-alanine ligase (EC 6.3.2.4). Genes: ddl (HMPREF9943_01303, M2P7T2)
  2 D-alanine + ATP = D-alanyl-D-alanine + ADP + phosphate + H(+) [RHEA:11224]
Member: UDP-N-acetylmuramate dehydrogenase (EC 1.3.1.98). Genes: murB (HMPREF9943_01607, M2PKU4), murB (HMPREF9943_01503, M2PZJ0)
  UDP-N-acetyl-alpha-D-muramate + NADP(+) = UDP-N-acetyl-3-O-(1-carboxyvinyl)-alpha-D-glucosamine + NADPH + H(+) [RHEA:12248]
Member: glutamate racemase (EC 5.1.1.3). Genes: murI (HMPREF9943_01493, M2PZI0)
  L-glutamate = D-glutamate [RHEA:12813]
Member: UDP-N-acetylmuramoyl-L-alanine--D-glutamate ligase (EC 6.3.2.9). Genes: murD (HMPREF9943_01609, M2Q1P8)
  UDP-N-acetyl-alpha-D-muramoyl-L-alanine + D-glutamate + ATP = UDP-N-acetyl-alpha-D-muramoyl-L-alanyl-D-glutamate + ADP + phosphate + H(+) [RHEA:16429]
Member: UDP-N-acetylglucosamine 1-carboxyvinyltransferase (EC 2.5.1.7). Genes: murA (HMPREF9943_01166, M2P8G0)
  phosphoenolpyruvate + UDP-N-acetyl-alpha-D-glucosamine = UDP-N-acetyl-3-O-(1-carboxyvinyl)-alpha-D-glucosamine + phosphate [RHEA:18681]
Member: UDP-N-acetylmuramoyl-tripeptide--D-alanyl-D-alanine ligase (EC 6.3.2.10). Genes: murF (HMPREF9943_01302, M2Q268)
  D-alanyl-D-alanine + UDP-N-acetyl-alpha-D-muramoyl-L-alanyl-gamma-D-glutamyl-meso-2,6-diaminopimelate + ATP = UDP-N-acetyl-alpha-D-muramoyl-L-alanyl-gamma-D-glutamyl-meso-2,6-diaminopimeloyl-D-alanyl-D-alanine + ADP + phosphate + H(+) [RHEA:28374]
Member: phospho-N-acetylmuramoyl-pentapeptide-transferase (EC 2.7.8.13). Genes: mraY (HMPREF9943_01610, M2P7C9)
  UDP-N-acetyl-alpha-D-muramoyl-L-alanyl-gamma-D-glutamyl-meso-2,6-diaminopimeloyl-D-alanyl-D-alanine + di-trans,octa-cis-undecaprenyl phosphate = di-trans,octa-cis-undecaprenyl diphospho-N-acetyl-alpha-D-muramoyl-L-alanyl-D-glutamyl-meso-2,6-diaminopimeloyl-D-alanyl-D-alanine + UMP [RHEA:28386]
Member: undecaprenyldiphospho-muramoylpentapeptide beta-N-acetylglucosaminyltransferase (EC 2.4.1.227). Genes: murG (HMPREF9943_01608, M2PZS8)
  di-trans,octa-cis-undecaprenyl diphospho-N-acetyl-alpha-D-muramoyl-L-alanyl-D-glutamyl-meso-2,6-diaminopimeloyl-D-alanyl-D-alanine + UDP-N-acetyl-alpha-D-glucosamine = di-trans,octa-cis-undecaprenyl diphospho-[N-acetyl-alpha-D-glucosaminyl-(1->4)]-N-acetyl-alpha-D-muramoyl-L-alanyl-D-glutamyl-meso-2,6-diaminopimeloyl-D-alanyl-D-alanine + UDP + H(+) [RHEA:31227]
Other members. Genes: HMPREF9943_00869 (M2P8Z0), HMPREF9943_00946 (M2PMV8), murE (HMPREF9943_01331, M2Q0F0)

Pathway: peptidoglycan biosynthesis (cell wall biogenesis) in Eggerthia catenaformis OT 569 = DSM 20559.
